# Ribosome - Sulfurimonas lithotrophica
KEGG pathway sulg03010
Organism: Sulfurimonas lithotrophica (Prokaryotes > Bacteria > Campylobacterota > Sulfurimonas)
Derived from the reference map by orthology, which does not show that the pathway is active here.
Class: Genetic Information Processing > Translation

## Genes
  FJR48_00200: 16S ribosomal RNA [K01977]
  FJR48_02410: 16S ribosomal RNA [K01977]
  FJR48_02650: 16S ribosomal RNA [K01977]
  FJR48_08255: 16S ribosomal RNA [K01977]
  FJR48_00210: 23S ribosomal RNA [K01980]
  FJR48_02420: 23S ribosomal RNA [K01980]
  FJR48_02660: 23S ribosomal RNA [K01980]
  FJR48_08245: 23S ribosomal RNA [K01980]
  rrf (FJR48_00215): 5S ribosomal RNA [K01985]
  rrf (FJR48_02425): 5S ribosomal RNA [K01985]
  rrf (FJR48_02665): 5S ribosomal RNA [K01985]
  rrf (FJR48_08240): 5S ribosomal RNA [K01985]
  FJR48_05030: 30S ribosomal protein S1 [K02945]
  rpsB (FJR48_01575): 30S ribosomal protein S2 [K02967]
  rpsC (FJR48_01335): 30S ribosomal protein S3 [K02982]
  rpsD (FJR48_01450): 30S ribosomal protein S4 [K02986]
  rpsE (FJR48_01390): 30S ribosomal protein S5 [K02988]
  FJR48_01985: 30S ribosomal protein S6 [K02990]
  rpsG (FJR48_01770): 30S ribosomal protein S7 [K02992]
  rpsH (FJR48_01375): 30S ribosomal protein S8 [K02994]
  rpsI (FJR48_11240): 30S ribosomal protein S9 [K02996]
  rpsJ (FJR48_01300): 30S ribosomal protein S10 [K02946]
  rpsK (FJR48_01445): 30S ribosomal protein S11 [K02948]
  FJR48_01765: 30S ribosomal protein S12 [K02950]
  rpsM (FJR48_01440): 30S ribosomal protein S13 [K02952]
  FJR48_01370: type Z 30S ribosomal protein S14 [K02954]
  rpsO (FJR48_08100): 30S ribosomal protein S15 [K02956]
  rpsP (FJR48_02625): 30S ribosomal protein S16 [K02959]
  rpsQ (FJR48_01350): 30S ribosomal protein S17 [K02961]
  rpsR (FJR48_01975): 30S ribosomal protein S18 [K02963]
  rpsS (FJR48_01325): 30S ribosomal protein S19 [K02965]
  FJR48_00260: 30S ribosomal protein S20 [K02968]
  rpsU (FJR48_11730): 30S ribosomal protein S21 [K02970]
  FJR48_10060: 50S ribosomal protein L1 [K02863]
  rplB (FJR48_01320): 50S ribosomal protein L2 [K02886]
  FJR48_01305: 50S ribosomal protein L3 [K02906]
  rplD (FJR48_01310): 50S ribosomal protein L4 [K02926]
  rplE (FJR48_01365): 50S ribosomal protein L5 [K02931]
  FJR48_01380: 50S ribosomal protein L6 [K02933]
  FJR48_04525: 50S ribosomal protein L9 [K02939]
  FJR48_10055: 50S ribosomal protein L10 [K02864]
  rplK (FJR48_10065): 50S ribosomal protein L11 [K02867]
  FJR48_10050: 50S ribosomal protein L7/L12 [K02935]
  rplM (FJR48_11245): 50S ribosomal protein L13 [K02871]
  rplN (FJR48_01355): 50S ribosomal protein L14 [K02874]
  FJR48_01395: 50S ribosomal protein L15 [K02876]
  rplP (FJR48_01340): 50S ribosomal protein L16 [K02878]
  rplQ (FJR48_01460): 50S ribosomal protein L17 [K02879]
  FJR48_01385: 50S ribosomal protein L18 [K02881]
  rplS (FJR48_02645): 50S ribosomal protein L19 [K02884]
  rplT (FJR48_01040): 50S ribosomal protein L20 [K02887]
  rplU (FJR48_04300): 50S ribosomal protein L21 [K02888]
  FJR48_01330: 50S ribosomal protein L22 [K02890]
  FJR48_01315: 50S ribosomal protein L23 [K02892]
  FJR48_01360: 50S ribosomal protein L24 [K02895]
  FJR48_02720: 50S ribosomal protein L25/general stress protein Ctc [K02897]
  FJR48_04305: 50S ribosomal protein L27 [K02899]
  rpmB (FJR48_08680): 50S ribosomal protein L28 [K02902]
  FJR48_01345: 50S ribosomal protein L29 [K02904]
  rpmE (FJR48_11070): 50S ribosomal protein L31 [K02909]
  rpmF (FJR48_09935): 50S ribosomal protein L32 [K02911]
  rpmG (FJR48_10085): 50S ribosomal protein L33 [K02913]
  rpmH (FJR48_02110): 50S ribosomal protein L34 [K02914]
  rpmI (FJR48_01035): 50S ribosomal protein L35 [K02916]
  rpmJ (FJR48_01435): 50S ribosomal protein L36 [K02919]
